A KEGG organism pathway
Organism: Sphingobium fuliginis KK22 (Prokaryotes > Bacteria > Alphaproteobacteria > Sphingobium)
Projected from a reference pathway through KEGG orthologs, so not all of it need apply to this organism.

## Reactions
1-Acyl-sn-glycerol 3-phosphate => Phosphatidate. Phosphatidate + CoA <=> 1-Acyl-sn-glycerol 3-phosphate + Acyl-CoA (R02241, EC 2.3.1.51). Catalysed by 1-acyl-sn-glycerol-3-phosphate acyltransferase: H5V43_13265.
Glycerol => sn-Glycerol 3-phosphate. ATP + Glycerol <=> ADP + sn-Glycerol 3-phosphate (R00847, EC 2.7.1.30). Catalysed by glycerol kinase: H5V43_21205.
Acyl phosphate + sn-Glycerol 3-phosphate => 1-Acyl-sn-glycerol 3-phosphate. Acyl phosphate + sn-Glycerol 3-phosphate <=> 1-Acyl-sn-glycerol 3-phosphate + Orthophosphate (R12241, EC 2.3.1.275). Catalysed by acyl phosphate:glycerol-3-phosphate acyltransferase: plsY (H5V43_05935).
1,2-Diacyl-sn-glycerol => 1,2-Diacyl-3-alpha-D-glucosyl-sn-glycerol. UDP-glucose + 1,2-Diacyl-sn-glycerol <=> UDP + 1,2-Diacyl-3-alpha-D-glucosyl-sn-glycerol (R10850, EC 2.4.1.337). Catalysed by 1,2-diacylglycerol 3-alpha-glucosyltransferase/glucuronosyltransferase: H5V43_07875.
D-Glyceraldehyde <=> D-Glycerate. D-Glyceraldehyde + NAD+ + H2O <=> D-Glycerate + NADH + H+ (R01752, EC 1.2.1.3). Catalysed by aldehyde dehydrogenase (NAD+): H5V43_03545, H5V43_06460, H5V43_11055, H5V43_18880.
D-Glycerate => 3-Phospho-D-glycerate. ATP + D-Glycerate <=> ADP + 3-Phospho-D-glycerate (R01514, EC 2.7.1.31). Catalysed by D-glycerate 3-kinase: H5V43_10595.
Glycerol <=> D-Glyceraldehyde. Glycerol + NADP+ <=> D-Glyceraldehyde + NADPH + H+ (R01041, EC 1.1.1.2). Catalysed by alcohol dehydrogenase (NADP+): H5V43_04225.
Acyl-[acyl-carrier protein] => Acyl phosphate. Acyl-[acyl-carrier protein] + Orthophosphate <=> Acyl phosphate + Acyl-carrier protein (R12240, EC 2.3.1.274). Catalysed by phosphate acyltransferase: plsX (H5V43_12085).

This pathway is Glycerolipid metabolism - Sphingobium fuliginis KK22.
KEGG pathway sbar00561
Class: Metabolism > Lipid metabolism
